Phosphatidylcholine biosynthesis in Aspergillus sclerotioniger CBS 115572

Class: Phospholipid metabolism. Proteins placed by automatic annotation (unreviewed entries).

Member: phosphatidylethanolamine N-methyltransferase (EC 2.1.1.17). Genes: BO94DRAFT_539349 (A0A317VCX9)
  a 1,2-diacyl-sn-glycero-3-phosphoethanolamine + S-adenosyl-L-methionine = a 1,2-diacyl-sn-glycero-3-phospho-N-methylethanolamine + S-adenosyl-L-homocysteine + H(+) [RHEA:11164]
Member: phosphatidyl-N-methylethanolamine N-methyltransferase (EC 2.1.1.71). Genes: BO94DRAFT_536790 (A0A317WD85)
  a 1,2-diacyl-sn-glycero-3-phospho-N-methylethanolamine + S-adenosyl-L-methionine = a 1,2-diacyl-sn-glycero-3-phospho-N,N-dimethylethanolamine + S-adenosyl-L-homocysteine + H(+) [RHEA:32735]
  a 1,2-diacyl-sn-glycero-3-phospho-N,N-dimethylethanolamine + S-adenosyl-L-methionine = a 1,2-diacyl-sn-glycero-3-phosphocholine + S-adenosyl-L-homocysteine + H(+) [RHEA:32739]
